# Glycerophospholipid metabolism - Thermococcus guaymasensis
KEGG pathway tgy00564
Organism: Thermococcus guaymasensis (Prokaryotes > Archaea > Methanobacteriota > Thermococcus)
Derived from the reference map by orthology, which does not show that the pathway is active here.
Class: Metabolism > Lipid metabolism

Reactions:
  sn-Glycero-3-phosphocholine => sn-Glycerol 3-phosphate + Choline. sn-Glycero-3-phosphocholine + H2O <=> Choline + sn-Glycerol 3-phosphate (R01030, EC 3.1.4.46). Catalysed by glycerophosphoryl diester phosphodiesterase: X802_01400, X802_01405.
  Glycerone phosphate => sn-Glycerol 1-phosphate. sn-Glycerol 1-phosphate + NAD+ <=> Glycerone phosphate + NADH + H+ (R05679, EC 1.1.1.261). Catalysed by glycerol-1-phosphate dehydrogenase [NAD(P)+]: egsA (X802_10770).
  sn-Glycerol 1-phosphate => 3-(O-Geranylgeranyl)-sn-glycerol 1-phosphate. Geranylgeranyl diphosphate + sn-Glycerol 1-phosphate <=> Diphosphate + 3-(O-Geranylgeranyl)-sn-glycerol 1-phosphate (R04158, EC 2.5.1.41). Catalysed by phosphoglycerol geranylgeranyltransferase: X802_09560.
  3-(O-Geranylgeranyl)-sn-glycerol 1-phosphate => 2,3-Bis-(O-geranylgeranyl)-sn-glycerol 1-phosphate. Geranylgeranyl diphosphate + 3-(O-Geranylgeranyl)-sn-glycerol 1-phosphate <=> Diphosphate + 2,3-Bis-(O-geranylgeranyl)-sn-glycerol 1-phosphate (R04520, EC 2.5.1.42). Catalysed by geranylgeranylglycerol-phosphate geranylgeranyltransferase: ubiA (X802_01740).
  2,3-Bis-(O-geranylgeranyl)-sn-glycerol 1-phosphate => CDP-2,3-bis-(O-geranylgeranyl)-sn-glycerol. CTP + 2,3-Bis-(O-geranylgeranyl)-sn-glycerol 1-phosphate <=> Diphosphate + CDP-2,3-bis-(O-geranylgeranyl)-sn-glycerol (R08966, EC 2.7.7.67). Catalysed by CDP-2,3-bis-(O-geranylgeranyl)-sn-glycerol synthase: X802_04005.
  2,3-Bis-(O-geranylgeranyl)-sn-glycerol 1-phosphate => 2,3-Bis-(O-phytanyl)-sn-glycerol 1-phosphate. 2,3-Bis-(O-phytanyl)-sn-glycerol 1-phosphate + 8 NAD+ <=> 2,3-Bis-(O-geranylgeranyl)-sn-glycerol 1-phosphate + 8 NADH + 8 H+ (R10325, EC 1.3.1.101). Catalysed by digeranylgeranylglycerophospholipid reductase: X802_10265.
  2,3-Bis-(O-geranylgeranyl)-sn-glycerol 1-phosphate => 2,3-Bis-(O-phytanyl)-sn-glycerol 1-phosphate. 2,3-Bis-(O-phytanyl)-sn-glycerol 1-phosphate + 8 NADP+ <=> 2,3-Bis-(O-geranylgeranyl)-sn-glycerol 1-phosphate + 8 NADPH + 8 H+ (R10326, EC 1.3.1.101). Catalysed by digeranylgeranylglycerophospholipid reductase: X802_10265.
  2,3-Bis-(O-geranylgeranyl)-sn-glycerol 1-phosphate => 2,3-Bis-(O-phytanyl)-sn-glycerol 1-phosphate. 2,3-Bis-(O-phytanyl)-sn-glycerol 1-phosphate + Acceptor <=> 2,3-Bis-(O-geranylgeranyl)-sn-glycerol 1-phosphate + Reduced acceptor (R10331, EC 1.3.7.11). Catalysed by digeranylgeranylglycerophospholipid reductase: X802_10265.
  Glycerone phosphate => sn-Glycerol 1-phosphate. sn-Glycerol 1-phosphate + NADP+ <=> Glycerone phosphate + NADPH + H+ (R05680, EC 1.1.1.261). Catalysed by glycerol-1-phosphate dehydrogenase [NAD(P)+]: egsA.
  sn-Glycerol 3-phosphate <=> Glycerone phosphate. sn-Glycerol 3-phosphate + FAD <=> Glycerone phosphate + FADH2 (R00848, EC 1.1.5.3). Catalysed by glycerol-3-phosphate dehydrogenase: X802_02360, X802_09185.
  sn-Glycero-3-phosphoethanolamine => Ethanolamine + sn-Glycerol 3-phosphate. sn-Glycero-3-phosphoethanolamine + H2O <=> Ethanolamine + sn-Glycerol 3-phosphate (R01470, EC 3.1.4.46). Catalysed by glycerophosphoryl diester phosphodiesterase: X802_01400, X802_01405.
